Organism: Capsicum annuum
Source: MapMan bin assignment (PLAZA 5.0)

Genes assigned to this bin (2):
- CAN.G1001.5
- CAN.G128.9

MapMan bin: RNA processing > RNA surveillance > exosome complex > EXO9 core complex > component RRP43
Identifier: 16.4.1.1.4
Parent bin: RNA processing > RNA surveillance > exosome complex > EXO9 core complex
